Organism: Candidatus Nanosynbacter featherlites. Proteins placed by automatic annotation (unreviewed entries).

Sub-pathway: D-glyceraldehyde 3-phosphate from glycerone phosphate
Step 1 of 1: triose-phosphate isomerase (EC 5.3.1.1). Genes: tpiA (FBF37_03020, A0A4P9A3N9)
  D-glyceraldehyde 3-phosphate = dihydroxyacetone phosphate [RHEA:18585]

Sub-pathway: pyruvate from D-glyceraldehyde 3-phosphate
Step 2 of 5: phosphoglycerate kinase (EC 2.7.2.3). Genes: pgk (FBF37_03025, A0A4P9A3M8)
  (2R)-3-phosphoglycerate + ATP = (2R)-3-phospho-glyceroyl phosphate + ADP [RHEA:14801]
Step 3 of 5: phosphoglycerate mutase (2,3-diphosphoglycerate-dependent) (EC 5.4.2.11); phosphoglycerate mutase (2,3-diphosphoglycerate-independent) (EC 5.4.2.12). Genes: FBF37_03180 (A0A4P9A3Q2)
  (2R)-2-phosphoglycerate = (2R)-3-phosphoglycerate [RHEA:15901]
Step 4 of 5: phosphopyruvate hydratase (EC 4.2.1.11). Genes: eno (FBF37_01705, A0A4P9A319)
  (2R)-2-phosphoglycerate = phosphoenolpyruvate + H2O [RHEA:10164]
Step 5 of 5: pyruvate kinase (EC 2.7.1.40). Genes: pyk (FBF37_03030, A0A4P9A3L3)
  pyruvate + ATP = phosphoenolpyruvate + ADP + H(+) [RHEA:18157]

Pathway: glycolysis (carbohydrate degradation) in Candidatus Nanosynbacter featherlites.
